16bestgem Ectocarpus fasciculatus MALE: glutathione-mediated detoxification II
Organism: Ectocarpus fasciculatus
5 reactions and 51 genes.

- glutathione + RX → a glutathione-S-conjugate + Halide in the cytosol. GSHTRAN-RXN, encoded by (E_fasciculatus_M_contig214_7169_1) or (E_fasciculatus_M_contig50_14146_1) or (E_fasciculatus_M_contig30_10175_1) or (E_fasciculatus_M_contig80_17800_1) or (E_fasciculatus_M_contig15_3917_1) or (E_fasciculatus_M_contig103_911_1) or (E_fasciculatus_M_contig16_4547_1) or (E_fasciculatus_M_contig16_4554_1 and E_fasciculatus_M_contig16_4553_1) or (E_fasciculatus_M_contig152_4101_1) or (E_fasciculatus_M_contig13_2630_1) or (E_fasciculatus_M_contig15_3918_1) or (E_fasciculatus_M_contig32_10718_1) or (E_fasciculatus_M_contig16_4548_1) or (E_fasciculatus_M_contig28_9256_1) or (E_fasciculatus_M_contig6_15285_1) or (E_fasciculatus_M_contig16_4549_1 and E_fasciculatus_M_contig249_8241_1 and E_fasciculatus_M_contig249_8242_1 and E_fasciculatus_M_contig16_4552_1) or (E_fasciculatus_M_contig241_8099_1) or (E_fasciculatus_M_contig11_1318_1) or (E_fasciculatus_M_contig88_18260_1) or (E_fasciculatus_M_contig114_1660_1) or (E_fasciculatus_M_contig178_5275_1) or (E_fasciculatus_M_contig32_10650_1) or (E_fasciculatus_M_contig12_2055_1) or (E_fasciculatus_M_contig40_12551_1) or (E_fasciculatus_M_contig16_4547_1 and E_fasciculatus_M_contig16_4548_1 and E_fasciculatus_M_contig249_8242_1 and E_fasciculatus_M_contig249_8241_1 and E_fasciculatus_M_contig16_4552_1 and E_fasciculatus_M_contig16_4549_1 and E_fasciculatus_M_contig16_4554_1 and E_fasciculatus_M_contig16_4553_1) or (E_fasciculatus_M_contig6_15280_1) or (E_fasciculatus_M_contig15_3918_1 and E_fasciculatus_M_contig15_3917_1) or (E_fasciculatus_M_contig16_4547_1 and E_fasciculatus_M_contig6_15285_1 and E_fasciculatus_M_contig16_4548_1 and E_fasciculatus_M_contig16_4553_1 and E_fasciculatus_M_contig249_8242_1 and E_fasciculatus_M_contig249_8241_1 and E_fasciculatus_M_contig16_4552_1 and E_fasciculatus_M_contig16_4549_1 and E_fasciculatus_M_contig16_4554_1 and E_fasciculatus_M_contig88_18260_1 and E_fasciculatus_M_contig30_10175_1) or (E_fasciculatus_M_contig156_4274_1) or (E_fasciculatus_M_contig2_6415_1) or (E_fasciculatus_M_contig240_8079_1) or (E_fasciculatus_M_contig16_4549_1 and E_fasciculatus_M_contig249_8241_1) or (E_fasciculatus_M_contig249_8242_1) or (E_fasciculatus_M_contig21_6949_1 and E_fasciculatus_M_contig21_6950_1) or (E_fasciculatus_M_contig178_5275_1 and E_fasciculatus_M_contig12_2055_1) or (E_fasciculatus_M_contig632_15869_1 and E_fasciculatus_M_contig179_5291_1) or (E_fasciculatus_M_contig14_3305_1) or (E_fasciculatus_M_contig68_16394_1) or (E_fasciculatus_M_contig165_4742_1) or (E_fasciculatus_M_contig4_12368_1).
- a glutathione-S-conjugate + H2O → an (L-cysteinylglycine)-S-conjugate + L-glutamate in the cytosol. RXN-6641, encoded by E_fasciculatus_M_contig118_1901_1.
- a glutathione-S-conjugate [cytosol] + ATP [cytosol] + H2O [cytosol] → phosphate [cytosol] + H+ [cytosol] + a glutathione-S-conjugate [extracellular] + ADP [cytosol]. TRANS-RXN-358, encoded by (E_fasciculatus_M_contig598_15258_1) or (E_fasciculatus_M_contig120_2179_1) or (E_fasciculatus_M_contig1_99_1).
- an L-cysteine-S-conjugate + H2O → a thiol + pyruvate + ammonium in the cytosol. L-cysteine-S-conjugate thiol-lyase (deaminating), encoded by (E_fasciculatus_M_contig119_1959_1) or (E_fasciculatus_M_contig128_2513_1) or (E_fasciculatus_M_contig196_6135_1) or (E_fasciculatus_M_contig3_10068_1) or (E_fasciculatus_M_contig26_8635_1) or (E_fasciculatus_M_contig4_12254_1).
- S-adenosyl-L-methionine + a thiol → S-adenosyl-L-homocysteine + a methyl thioether + H+ in the cytosol. thiol S-methyltransferase, encoded by E_fasciculatus_M_contig30_10154_1.